# Shigellosis - Kosakonia sp. MUSA4
KEGG pathway kou05131
Organism: Kosakonia sp. MUSA4 (Prokaryotes > Bacteria > Enterobacteria > Kosakonia)
Genes are placed on KEGG's reference pathway by orthology. The organism may not use every step.
Class: Human Diseases > Infectious disease: bacterial

Shigellosis, or bacillary dysentery, is an intestinal infection caused by Shigella, a genus of enterobacteria. Shigella are potential food-borne pathogens that are capable of colonizing the intestinal epithelium by exploiting epithelial-cell functions and circumventing the host innate immune response. During basolateral entry into the host-cell cytoplasm, Shigella deliver a subset of effectors into the host cells through the type III secretion system. The effectors induce membrane ruffling through the stimulation of the Rac1-WAVE-Arp2/3 pathway, enabling bacterial entry into the epithelial cells. During multiplication within the cells, Shigella secrete another subset of effectors. VirG induces actin polymerization at one pole of the bacteria, allowing the bacteria to spread intracellularly and to infect adjacent cells. OspF, OspG and IpaH(9.8) downregulate the production of proinflammatory cytokines such as IL-8, helping bacteria circumvent the innate immune response.

## Genes
C0557_07860: flagellin FliC [K02406]
C0557_09930: flagellin [K02406]
C0557_15260: flagellin FliC [K02406]
C0557_15265: flagellin FliC [K02406]
C0557_19515: flagellin FliC [K02406]
C0557_02065: type 1 fimbrial protein [K07345]
C0557_21280: ferrous iron transporter B [K07345]
C0557_21295: hypothetical protein [K07345]
C0557_26535: fimbriae assembly protein [K07345]
